Exchange and demand reactions in unclassified Ruminococcaceae (metagenomic species pangenome msp_1267)
Subsystem of Gut microbiome atlas model msp_1267, a genome-scale metabolic model of unclassified Ruminococcaceae (metagenomic species pangenome msp_1267). It holds 132 reactions.

Boundary reactions, boundary, both ways: Cl-; Cu2+; Mg; Ca2+; H2O; H2; Fe2+; fe3; L-Alanine; L-Arginine; L-Asparagine; L-Aspartate; L-Cysteine; L-Glutamate; L-Glutamine; L-Histidine; L-Isoleucine; L-Leucine; L-Lysine; L-Methionine; L-Phenylalanine; L-Threonine; L-Tryptophan; L-Tyrosine; L-Valine; Glycine; L-Proline; Mn2+; Co2+; Folate; H+; Zn2+; L-Serine.

Boundary reactions, boundary, closed by default: Sulfate; NH3; O2; H2S; Amylotriose; BIOT; Cytosine; D-Alanine; Deoxyguanosine; Deoxyinosine; Deoxyuridine; D-Serine; Glycerol; GSH; Guanine; Homocysteine; L-Inositol; Ornithine; PPi; XAN; (R)-3-Hydroxybutanoate; 5'-Deoxyadenosine; BET; Calomide; Cbl; Citrate; Cys-Gly; Glycolaldehyde; Maltohexaose; Methanol; N-Acetyl-D-glucosamine; PM; Putrescine; Sorbitol; Spermidine; Taurine; Thiamin; TRHL; Adenine; Nicotinamide; D-Glutamate; Nitrate; N-Acetyl-D-mannosamine; Siroheme; Menaquinone 7; 2-Demethylmenaquinone 8; Menaquinone 8; Ubiquinone-8; ABEE; Neu5Ac; Nicotinamide ribonucleotide; 1,2-Diacyl-sn-glycerol dioctadecanoyl; D-Mannitol; L-Fucose; Arabinan; Amylose; Melitose; H2O2; NO; Sulfite.

Boundary reactions, boundary, leaves the system: Biomass; Butyrate; D-Lactate; Ethanol; Formate; L-Lactate; Propionate; CO2; Acetate; Succinate; Acetaldehyde; Choline; Acetoacetate; Fumarate; Isovaleric acid.

Boundary reactions, boundary, enters the system: Phosphate; D-Glucose; Adenosine; AMP; Deoxyadenosine; D-Ribose; Heme; HYXN; Inosine; LACT; L-Arabinose; Maltose; Niacin; Pyridoxal; Riboflavin; Sucrose; Uracil; D-Arabinose; PAN; D-Fructose; D-Mannose; beta D-Galactose; Starch; Melibiose.